Alanine, aspartate and glutamate metabolism - Thiomicrolovo subterrani
KEGG pathway tsub00250
Organism: Thiomicrolovo subterrani (Prokaryotes > Bacteria > Campylobacterota > Thiomicrolovo)
Derived from the reference map by orthology, which does not show that the pathway is active here.
Only part of this genome's gene assignments is listed here.
Class: Metabolism > Amino acid metabolism

Reactions
  L-Glutamate <=> Ammonia + 2-Oxoglutarate. L-Glutamate + NAD+ + H2O <=> 2-Oxoglutarate + Ammonia + NADH + H+ (R00243, EC 1.4.1.2). Catalysed by glutamate dehydrogenase: WCX49_12675.
  L-Glutamate <=> Ammonia + 2-Oxoglutarate. L-Glutamate + NADP+ + H2O <=> 2-Oxoglutarate + Ammonia + NADPH + H+ (R00248, EC 1.4.1.13). Catalysed by glutamate synthase (NADPH) large chain: gltB (WCX49_05570); glutamate synthase (NADPH) small chain: WCX49_05575.
  L-Glutamine + 2-Oxoglutarate => L-Glutamate. 2 L-Glutamate + NADP+ <=> L-Glutamine + 2-Oxoglutarate + NADPH + H+ (R00114, EC 1.4.1.13). Catalysed by glutamate synthase (NADPH) large chain: gltB; glutamate synthase (NADPH) small chain: WCX49_05575.
  L-Glutamate => L-Glutamine. ATP + L-Glutamate + Ammonia <=> ADP + Orthophosphate + L-Glutamine (R00253, EC 6.3.1.2). Catalysed by glutamine synthetase: glnA (WCX49_02195).
  L-Glutamine => Ammonia + L-Glutamate. L-Glutamine + H2O <=> L-Glutamate + Ammonia (R00256, EC 3.5.1.2, 6.3.5.5). Catalysed by carbamoyl-phosphate synthase large subunit: carB (WCX49_09710); carbamoyl-phosphate synthase small subunit: carA (WCX49_00930); phosphoribosylformylglycinamidine synthase subunit PurQ / glutaminase: purQ (WCX49_08690).
  L-Glutamine => Carbamoyl phosphate. 2 ATP + L-Glutamine + HCO3- + H2O <=> 2 ADP + Orthophosphate + L-Glutamate + Carbamoyl phosphate (R00575, EC 6.3.5.5). Catalysed by carbamoyl-phosphate synthase large subunit: carB; carbamoyl-phosphate synthase small subunit: carA.
  L-Glutamine => D-Glucosamine 6-phosphate. L-Glutamine + D-Fructose 6-phosphate <=> L-Glutamate + D-Glucosamine 6-phosphate (R00768, EC 2.6.1.16). Catalysed by glutamine---fructose-6-phosphate transaminase (isomerizing): glmS (WCX49_11205).
  L-Glutamine => 5-Phosphoribosylamine. 5-Phosphoribosylamine + Diphosphate + L-Glutamate <=> L-Glutamine + 5-Phospho-alpha-D-ribose 1-diphosphate + H2O (R01072, EC 2.4.2.14). Catalysed by amidophosphoribosyltransferase: purF (WCX49_12070).
  Pyruvate => L-Alanine. L-Alanine + NAD+ + H2O <=> Pyruvate + Ammonia + NADH + H+ (R00396, EC 1.4.1.1). Catalysed by alanine dehydrogenase: ald (WCX49_08080).
  L-Aspartate => Oxaloacetate. L-Aspartate + H2O + Oxygen <=> Oxaloacetate + Ammonia + Hydrogen peroxide (R00357, EC 1.4.3.16). Catalysed by L-aspartate oxidase: nadB (WCX49_10595).
  L-Asparagine => L-Aspartate. L-Asparagine + H2O <=> L-Aspartate + Ammonia (R00485, EC 3.5.1.1). Catalysed by L-asparaginase: WCX49_02830.
  L-Aspartate <=> L-Asparagine. ATP + L-Aspartate + L-Glutamine + H2O <=> AMP + Diphosphate + L-Asparagine + L-Glutamate (R00578, EC 6.3.5.4). Catalysed by asparagine synthase (glutamine-hydrolysing): asnB (WCX49_12605).
  L-Aspartate => N6-(1,2-Dicarboxyethyl)-AMP. GTP + IMP + L-Aspartate <=> GDP + Orthophosphate + N6-(1,2-Dicarboxyethyl)-AMP (R01135, EC 6.3.4.4). Catalysed by adenylosuccinate synthase: WCX49_01310.
  N6-(1,2-Dicarboxyethyl)-AMP => Fumarate. N6-(1,2-Dicarboxyethyl)-AMP <=> Fumarate + AMP (R01083, EC 4.3.2.2). Catalysed by adenylosuccinate lyase: purB (WCX49_13130).
  N-(L-Arginino)succinate => Fumarate. N-(L-Arginino)succinate <=> Fumarate + L-Arginine (R01086, EC 4.3.2.1). Catalysed by argininosuccinate lyase: argH (WCX49_04750).
